L-leucine biosynthesis in Microlunatus phosphovorus NM-1

Class: Amino-acid biosynthesis. Proteins placed by automatic annotation (unreviewed entries).

Sub-pathway: L-leucine from 3-methyl-2-oxobutanoate
Step 1 of 4: 2-isopropylmalate synthase (EC 2.3.3.13). Genes: leuA (MLP_33980, F5XMF5)
  3-methyl-2-oxobutanoate + acetyl-CoA + H2O = (2S)-2-isopropylmalate + CoA + H(+) [RHEA:21524]
Step 2 of 4: 3-isopropylmalate dehydratase (EC 4.2.1.33). Genes: leuC (MLP_20840, F5XDS5), leuD (MLP_20850, F5XDS6)
  (2R,3S)-3-isopropylmalate = (2S)-2-isopropylmalate [RHEA:32287]
Step 4 of 4: branched-chain-amino-acid transaminase (EC 2.6.1.42). Genes: ilvE (MLP_18080, F5XSE1)
  L-leucine + 2-oxoglutarate = 4-methyl-2-oxopentanoate + L-glutamate [RHEA:18321]
  L-valine + 2-oxoglutarate = 3-methyl-2-oxobutanoate + L-glutamate [RHEA:24813]
  L-isoleucine + 2-oxoglutarate = (S)-3-methyl-2-oxopentanoate + L-glutamate [RHEA:24801]
